Organism: Cytospora schulzeri. Proteins placed by automatic annotation (unreviewed entries).

Member: acyl-CoA oxidase (EC 1.3.3.6). Genes: VMCG_05160 (A0A423WQC2)
  a 2,3-saturated acyl-CoA + O2 = a (2E)-enoyl-CoA + H2O2 [RHEA:38959]

Pathway: peroxisomal fatty acid beta-oxidation (lipid metabolism) in Cytospora schulzeri.
